A KEGG organism pathway
Organism: Shewanella japonica (Prokaryotes > Bacteria > other Gammaproteobacteria > Shewanella)
Projected from a reference pathway through KEGG orthologs, so not all of it need apply to this organism.

Reactions
* 3-Hydroxy-L-kynurenine => 3-Hydroxyanthranilate. 3-Hydroxy-L-kynurenine + H2O <=> 3-Hydroxyanthranilate + L-Alanine (R02668, EC 3.7.1.3). Catalysed by kynureninase: SJ2017_0261.
* 3-Hydroxyanthranilate => Cinnavalininate. 2 3-Hydroxyanthranilate + 4 Oxygen <=> Cinnavalininate + 2 Superoxide + 2 Hydrogen peroxide + 2 H+ (R02670, EC 1.11.1.21, 1.11.1.6). Catalysed by catalase: SJ2017_0736, SJ2017_3838; catalase-peroxidase: SJ2017_0883.
* L-Formylkynurenine => Formylanthranilate. L-Formylkynurenine + H2O <=> Formylanthranilate + L-Alanine (R03936, EC 3.7.1.3). Catalysed by kynureninase: SJ2017_0261.
* L-Kynurenine => Anthranilate. L-Kynurenine + H2O <=> Anthranilate + L-Alanine (R00987, EC 3.7.1.3). Catalysed by kynureninase: SJ2017_0261.
* 2-Oxoadipate => Glutaryl-CoA. 2-Oxoadipate + CoA + NAD+ <=> Glutaryl-CoA + CO2 + NADH + H+ (R01933, EC 1.2.1.-). Catalysed by dihydrolipoyl dehydrogenase: SJ2017_0416; 2-oxoglutarate dehydrogenase E2 component (dihydrolipoamide succinyltransferase): SJ2017_2431.
* Crotonoyl-CoA => (S)-3-Hydroxybutanoyl-CoA. (S)-3-Hydroxybutanoyl-CoA <=> Crotonoyl-CoA + H2O (R03026, EC 4.2.1.17). Catalysed by 3-hydroxyacyl-CoA dehydrogenase / enoyl-CoA hydratase / 3-hydroxybutyryl-CoA epimerase: SJ2017_2774; 3-hydroxyacyl-CoA dehydrogenase / enoyl-CoA hydratase / 3-hydroxybutyryl-CoA epimerase / enoyl-CoA isomerase: SJ2017_0013.
* (S)-3-Hydroxybutanoyl-CoA => Acetoacetyl-CoA. (S)-3-Hydroxybutanoyl-CoA + NAD+ <=> Acetoacetyl-CoA + NADH + H+ (R01975, EC 1.1.1.35). Catalysed by 3-hydroxyacyl-CoA dehydrogenase / enoyl-CoA hydratase / 3-hydroxybutyryl-CoA epimerase: SJ2017_2774; 3-hydroxyacyl-CoA dehydrogenase / enoyl-CoA hydratase / 3-hydroxybutyryl-CoA epimerase / enoyl-CoA isomerase: SJ2017_0013.
* Acetoacetyl-CoA => Acetyl-CoA. 2 Acetyl-CoA <=> CoA + Acetoacetyl-CoA (R00238, EC 2.3.1.9). Catalysed by acetyl-CoA C-acetyltransferase: SJ2017_1481.

The pathway described above: Tryptophan metabolism - Shewanella japonica
KEGG pathway sja00380
Class: Metabolism > Amino acid metabolism
